D-glucarate degradation in Streptomyces mexicanus

Class: Carbohydrate acid metabolism. Proteins placed by automatic annotation (unreviewed entries).

Sub-pathway: 2,5-dioxopentanoate from D-glucarate
Step 2 of 2: 5-dehydro-4-deoxyglucarate dehydratase (EC 4.2.1.41). Genes: kdgD (H1R13_14000, A0A7X1I0M2), H1R13_16230 (A0A7X1LQX8)
  5-dehydro-4-deoxy-D-glucarate + H(+) = 2,5-dioxopentanoate + CO2 + H2O [RHEA:24608]
